# Oxidative phosphorylation - Clostridium sp. AWRP
KEGG pathway clos00190
Organism: Clostridium sp. AWRP (Prokaryotes > Bacteria > Clostridia > Clostridium)
Derived from the reference map by orthology, which does not show that the pathway is active here.
Class: Metabolism > Energy metabolism

[Reactions]
- Succinate + Quinone => Fumarate + Hydroquinone. Quinone + Succinate <=> Hydroquinone + Fumarate (R02164, EC 1.3.5.1). Catalysed by succinate dehydrogenase flavoprotein subunit: DMR38_11810.
- Ubiquinone + NADH + H+ => Ubiquinol + NAD+. Ubiquinone + NADH + H+ + 4 H+ <=> Ubiquinol + NAD+ + 4 H+ (R11945, EC 7.1.1.2). Catalysed by NADH-quinone oxidoreductase subunit E: nuoE (DMR38_03365), DMR38_07435; NADH-quinone oxidoreductase subunit F: DMR38_07430; NADH-quinone oxidoreductase subunit G: DMR38_07425; bidirectional [NiFe] hydrogenase diaphorase subunit: DMR38_03375.

[Other genes on the map]
- DMR38_01100: F0F1 ATP synthase subunit alpha [K02111; EC 7.1.2.2, 7.2.2.1]
- atpD (DMR38_01110): F0F1 ATP synthase subunit beta [K02112; EC 7.1.2.2, 7.2.2.1]
- DMR38_01105: F0F1 ATP synthase subunit gamma [K02115]
- DMR38_01095: F0F1 ATP synthase subunit delta [K02113]
- DMR38_01115: F0F1 ATP synthase subunit epsilon [K02114]
- DMR38_01080: F0F1 ATP synthase subunit A [K02108]
- DMR38_01090: F0F1 ATP synthase subunit B [K02109]
- atpE (DMR38_01085): ATP synthase F0 subunit C [K02110]
- DMR38_04855: putative manganese-dependent inorganic diphosphatase [K15986; EC 3.6.1.1]
- DMR38_03895: RNA degradosome polyphosphate kinase [K00937; EC 2.7.4.1]

[Modules complete in this genome]
- F-type ATPase, prokaryotes and chloroplasts (M00157)
